Organism: Musa acuminata
Source: MapMan bin assignment (PLAZA 5.0)

Genes assigned to this bin (3):
- Ma06_g08120
- Ma08_g00310
- Ma09_g01560

MapMan bin: RNA biosynthesis > transcriptional regulation > AP2/ERF  transcription factor superfamily > transcription factor (APD1)
Identifier: 15.5.7.4
Parent bin: RNA biosynthesis > transcriptional regulation > AP2/ERF  transcription factor superfamily
